Chorismate biosynthesis in Afipia broomeae ATCC 49717

Class: Metabolic intermediate biosynthesis. Proteins placed by automatic annotation (unreviewed entries).

Sub-pathway: chorismate from D-erythrose 4-phosphate and phosphoenolpyruvate
Step 2 of 7: 3-dehydroquinate synthase (EC 4.2.3.4). Genes: aroB (HMPREF9695_03717, K8P936)
  7-phospho-2-dehydro-3-deoxy-D-arabino-heptonate = 3-dehydroquinate + phosphate [RHEA:21968]
Step 3 of 7: 3-dehydroquinate dehydratase (EC 4.2.1.10). Genes: aroQ (HMPREF9695_01673, K8PAT0)
  3-dehydroquinate = 3-dehydroshikimate + H2O [RHEA:21096]
Step 4 of 7: shikimate dehydrogenase (NADP(+)) (EC 1.1.1.25). Genes: aroE (HMPREF9695_03250, K8P2P6)
  shikimate + NADP(+) = 3-dehydroshikimate + NADPH + H(+) [RHEA:17737]
Step 5 of 7: shikimate kinase (EC 2.7.1.71). Genes: aroK (HMPREF9695_04298, K8P7M2), aroK (HMPREF9695_03718, K8PCH4)
  shikimate + ATP = 3-phosphoshikimate + ADP + H(+) [RHEA:13121]
Step 6 of 7: 3-phosphoshikimate 1-carboxyvinyltransferase (EC 2.5.1.19). Genes: aroA (HMPREF9695_04544, K8P1N2)
  3-phosphoshikimate + phosphoenolpyruvate = 5-O-(1-carboxyvinyl)-3-phosphoshikimate + phosphate [RHEA:21256]
Step 7 of 7: chorismate synthase (EC 4.2.3.5). Genes: aroC (HMPREF9695_00388, K8PIF7)
  5-O-(1-carboxyvinyl)-3-phosphoshikimate = chorismate + phosphate [RHEA:21020]
